Iron-sulfur cluster biosynthesis in Pseudomonas jilinensis

Class: Cofactor biosynthesis. Proteins placed by automatic annotation (unreviewed entries).

Member: cysteine desulfurase (EC 2.8.1.7). Genes: iscS (C2846_00155, A0A396S1W9)
  (sulfur carrier)-H + L-cysteine = (sulfur carrier)-SH + L-alanine [RHEA:43892]
